Phytohormone action > signalling peptides > CRP (cysteine-rich-peptide) category > GASA/GAST-peptide activity
Malus domestica, MapMan bin assignment (PLAZA 5.0)

Identifier: 11.10.2.1
Parent bin: Phytohormone action > signalling peptides > CRP (cysteine-rich-peptide) category
Child terms with annotated genes: Phytohormone action > signalling peptides > CRP (cysteine-rich-peptide) category > GASA/GAST-peptide activity > GASA-precursor polypeptide (29)

Phytohormone action > signalling peptides > CRP (cysteine-rich-peptide) category > GASA/GAST-peptide activity > GASA-precursor polypeptide (29):
- MD00G1092400
- MD00G1092500
- MD02G1132300
- MD02G1132400
- MD04G1009200
- MD04G1009300
- MD05G1093700
- MD08G1088900
- MD08G1089100
- MD08G1089300
- MD09G1038100
- MD09G1038300
- MD09G1051300
- MD09G1263900
- MD13G1086500
- MD13G1285300
- MD14G1081900
- MD14G1200300
- MD15G1012300
- MD15G1012400
- MD15G1012500
- MD15G1012600
- MD15G1073900
- MD15G1246100
- MD16G1086000
- MD17G1039200
- MD17G1039400
- MD17G1041500
- MD17G1259200
